One subsystem of EMBL GEMs Tuberibacillus calidus DSM 17572, a genome-scale metabolic model of Tuberibacillus calidus DSM 17572: 4 reactions and 6 genes.
The model file names no subsystems; reactions are grouped by the subsystem or pathway that their identifiers have in BiGG, VMH, KEGG or MetaCyc, so a group may be only a fragment of its pathway.

1. Gamma-hydroxybutyrate dehydrogenase (NADPH), EC 1.1.1.-, 1.1.1.
   H+ + NADPH + Succinic semialdehyde <-> Gamma-hydroxybutyrate + NADP+  (cytosol)
   Genes: WP_027723930.1

2. Isobutyryl-CoA mutase, EC 5.4.99.13
   Butanoyl-CoA <-> Isobutyryl-CoA  (cytosol)
   Genes: WP_027724376.1 and WP_027724377.1

3. Inositol 2-dehydrogenase, EC 1.1.1.18
   Myo-Inositol + NAD+ -> H+ + NADH + 2-Inosose  (cytosol)
   Genes: WP_027726394.1

4. 3-oxoacid CoA-transferase (Succinyl-CoA: acetoacetate), EC 2.8.3.5
   Acetoacetate + Succinyl-CoA -> Acetoacetyl-CoA + Succinate  (cytosol)
   Genes: WP_027725409.1 or (WP_027725409.1 and WP_038112136.1)

Genes: WP_027723930.1, WP_027724376.1, WP_027724377.1, WP_027726394.1, WP_027725409.1, WP_038112136.1

Subsystem: Central Metabolism